Betaine biosynthesis via choline pathway in Colletotrichum simmondsii

Class: Amine and polyamine biosynthesis. Proteins placed by automatic annotation (unreviewed entries).

Sub-pathway: betaine aldehyde from choline (monooxygenase route)
Step 1 of 1: choline monooxygenase (EC 1.14.15.7). Genes: CSIM01_02576 (A0A135RUB7), CSIM01_06331 (A0A135S166), CSIM01_00780 (A0A135S2C6), CSIM01_12837 (A0A135SFV2)
  choline + 2 reduced [2Fe-2S]-[ferredoxin] + O2 + 2 H(+) = betaine aldehyde hydrate + 2 oxidized [2Fe-2S]-[ferredoxin] + H2O [RHEA:17769]
